Organism: Salinicoccus kekensis. Proteins placed by automatic annotation (unreviewed entries).

Other members. Genes: SAMN05878391_0806 (A0A285UBT6)

Pathway: acetoin degradation (ketone degradation) in Salinicoccus kekensis.
